protein N-glycosylation processing phase (yeast) in Chlorella ohadii
Subsystem of Chlorella Ohadii GEM (fayazsoleymani/c_ohadii_GEM), a genome-scale metabolic model of Chlorella ohadii. It holds 3 reactions and 3 genes.

1. Glc1Man9GlcNAc2 alpha-1,3-glucosidase, EC 3.2.1.207
   GlcMan9GlcNAc2-proteins + H2O => alpha-D-glucopyranose + Man9GlcNAc2-proteins  (extracellular)
   Genes: KAI7840008.1 and KAI7844693.1

2. Glc3Man9GlcNAc2 alpha-1,2-glucosidase;mannosyl-oligosaccharide alpha-1,2-glucosidase, EC 3.2.1.106
   H2O + CPD-18077 => Glc2Man9GlcNAc2-proteins + beta-D-glucopyranose  (extracellular)
   Genes: KAI7842274.1

3. Glc2Man9GlcNAc2 alpha-1,3-glucosidase_endoplasmicReticulum, EC 3.2.1.207
   H2O + Glc2Man9GlcNAc2-proteins => alpha-D-glucopyranose + GlcMan9GlcNAc2-proteins  (endoplasmicReticulum)
   Genes: KAI7840008.1 and KAI7844693.1

Genes: KAI7840008.1, KAI7844693.1, KAI7842274.1